Coenzyme metabolism > iron-sulfur cluster assembly machinery > cytosolic CIA system
Lupinus albus, MapMan bin assignment (PLAZA 5.0)

Identifier: 7.11.3
Parent bin: Coenzyme metabolism > iron-sulfur cluster assembly machinery
Child terms with annotated genes: Coenzyme metabolism > iron-sulfur cluster assembly machinery > cytosolic CIA system > assembly phase (4); Coenzyme metabolism > iron-sulfur cluster assembly machinery > cytosolic CIA system > transfer phase (5)

Coenzyme metabolism > iron-sulfur cluster assembly machinery > cytosolic CIA system > assembly phase (4):
Lalb_Chr03g0024851, Lalb_Chr05g0220891, Lalb_Chr10g0091161, Lalb_Chr16g0386401

Coenzyme metabolism > iron-sulfur cluster assembly machinery > cytosolic CIA system > transfer phase (5):
Lalb_Chr14g0373021, Lalb_Chr20g0119411, Lalb_Chr09g0325391, Lalb_Chr20g0111731, Lalb_Chr16g0377841
